Galactose metabolism - Microbacterium protaetiae
KEGG pathway mprt00052
Organism: Microbacterium protaetiae (Prokaryotes > Bacteria > Actinomycetota > Microbacterium)
Genes are placed on KEGG's reference pathway by orthology. The organism may not use every step.
Class: Metabolism > Carbohydrate metabolism

[Galactose degradation, Leloir pathway, galactose => alpha-D-glucose-1P (module M00632, complete in this genome)]
1. D-Galactose <=> alpha-D-Galactose (R10619, EC 5.1.3.3). Catalysed by aldose 1-epimerase: ET475_10175.
2. alpha-D-Galactose => alpha-D-Galactose 1-phosphate. ATP + alpha-D-Galactose <=> ADP + alpha-D-Galactose 1-phosphate (R01092, EC 2.7.1.6). Catalysed by galactokinase: galK (ET475_09755).
3. alpha-D-Galactose 1-phosphate + UDP-glucose <=> UDP-alpha-D-galactose + D-Glucose 1-phosphate. UDP-glucose + alpha-D-Galactose 1-phosphate <=> D-Glucose 1-phosphate + UDP-alpha-D-galactose (R00955, EC 2.7.7.12). Catalysed by UDPglucose--hexose-1-phosphate uridylyltransferase: galT (ET475_09760).
4. UDP-alpha-D-galactose <=> UDP-glucose. UDP-glucose <=> UDP-alpha-D-galactose (R00291, EC 5.1.3.2). Catalysed by UDP-glucose 4-epimerase: galE (ET475_09835).

[Further reactions]
- D-Galactonate => 2-Dehydro-3-deoxy-D-galactonate. D-Galactonate <=> 2-Dehydro-3-deoxy-D-galactonate + H2O (R03033, EC 4.2.1.6). Catalysed by galactonate dehydratase: dgoD (ET475_06875).
- D-Tagatose 6-phosphate <=> D-Tagatose 1,6-bisphosphate. D-Tagatose 6-phosphate + ATP <=> D-Tagatose 1,6-bisphosphate + ADP (R03236, EC 2.7.1.11). Catalysed by 6-phosphofructokinase 2: ET475_12935; ATP-dependent phosphofructokinase / diphosphate-dependent phosphofructokinase: ET475_12720.
- D-Tagatose 6-phosphate <=> D-Tagatose 1,6-bisphosphate. CTP + D-Tagatose 6-phosphate <=> CDP + D-Tagatose 1,6-bisphosphate (R03237, EC 2.7.1.11). Catalysed by 6-phosphofructokinase 2: ET475_12935.
- D-Tagatose 6-phosphate <=> D-Tagatose 1,6-bisphosphate. UTP + D-Tagatose 6-phosphate <=> UDP + D-Tagatose 1,6-bisphosphate (R03238, EC 2.7.1.11). Catalysed by 6-phosphofructokinase 2: ET475_12935.
- D-Tagatose 6-phosphate <=> D-Tagatose 1,6-bisphosphate. ITP + D-Tagatose 6-phosphate <=> IDP + D-Tagatose 1,6-bisphosphate (R03239, EC 2.7.1.11). Catalysed by 6-phosphofructokinase 2: ET475_12935.
- D-Galactose <=> D-Tagatose (R13545, EC 5.3.1.4). Catalysed by L-arabinose isomerase: ET475_10155.
- alpha-D-Glucose <=> alpha-D-Glucose 6-phosphate. ATP + alpha-D-Glucose <=> ADP + alpha-D-Glucose 6-phosphate (R01786, EC 2.7.1.2). Catalysed by glucokinase: ET475_04735; glucokinase: ET475_02290.
- Galactan => D-Galactose. Galactan + H2O <=> D-Galactose + Galactan (R01105, EC 3.2.1.23). Catalysed by beta-galactosidase: ET475_03210, ET475_08655, ET475_09535, ET475_03220.
- Sucrose => D-Glucose + D-Fructose. Sucrose + H2O <=> D-Fructose + D-Glucose (R00801, EC 3.2.1.20). Catalysed by alpha-glucosidase: ET475_03160, ET475_07320, ET475_09880.
- D-Glucose 1-phosphate <=> UDP-glucose. UTP + D-Glucose 1-phosphate <=> Diphosphate + UDP-glucose (R00289, EC 2.7.7.9). Catalysed by UTP--glucose-1-phosphate uridylyltransferase: galU (ET475_12565).
- D-Glucose 1-phosphate <=> alpha-D-Glucose 6-phosphate (R00959, EC 5.4.2.2). Catalysed by phosphoglucomutase: ET475_09855.

[Compounds on the reference map, across all species]
UDP-glucose; D-Glucose; UDP-alpha-D-galactose; D-Fructose 6-phosphate; Sucrose; D-Fructose; D-Glucose 1-phosphate; Glycerone phosphate; Glycerol; D-Glyceraldehyde 3-phosphate; D-Galactose; myo-Inositol; D-Mannose; Lactose; alpha-D-Glucose; alpha-D-Galactose 1-phosphate; Raffinose; D-Glyceraldehyde; alpha-D-Glucose 6-phosphate; D-Sorbitol; D-Tagatose; D-Galactonate; alpha-D-Galactose; D-Tagatose 6-phosphate; D-Galactose 6-phosphate; N-Acetyl-D-galactosamine; 2-Dehydro-3-deoxy-D-galactonate; alpha-D-Galactosyl-(1->3)-1D-myo-inositol; 2-Dehydro-3-deoxy-6-phospho-D-galactonate; Stachyose; Galactitol; D-Galactosamine; D-Galactono-1,5-lactone; D-Galactono-1,4-lactone; UDP-alpha-D-galactofuranose; D-Tagatose 1,6-bisphosphate; Lactose 6'-phosphate; Melibiitol; Epimelibiose; 3-beta-D-Galactosyl-sn-glycerol; Melibiose; D-Gal alpha 1->6D-Gal alpha 1->6D-Glucose; Galactan; Galactitol 1-phosphate; N-Acetyl-D-galactosamine 6-phosphate; D-Galactosamine 6-phosphate

[Modules complete in this genome]
- Galactose degradation, Leloir pathway, galactose => alpha-D-glucose-1P (M00632)
- UDP-Gal biosynthesis, Gal => UDP-Gal (M00554)

[Related pathways]
- Glycolysis / Gluconeogenesis; Pentose phosphate pathway; Pentose and glucuronate interconversions; Fructose and mannose metabolism; Amino sugar and nucleotide sugar metabolism
